Lipoate biosynthesis in Xianfuyuplasma coldseepsis zrk13

Genome GCF_014023125.1 (Mycoplasmota); 3 of 3 orthologous groups present.

- LipA, Lipoate synthase (COG0320; EC 2.8.1.8): G4Z02_RS09330 (WP_258877753.1, 615 aa)
- LipB, Lipoate-protein ligase B (COG0321; EC 2.3.1.181): G4Z02_RS02655 (WP_258878316.1, 220 aa)
- LplA, Lipoate-protein ligase A (COG0095; EC 6.3.1.20): G4Z02_RS01635 (WP_258878114.1, 302 aa), G4Z02_RS09330 (WP_258877753.1, 615 aa)
